Acarbose and validamycin biosynthesis - Brevibacillus humidisoli
KEGG pathway bhui00525
Organism: Brevibacillus humidisoli (Prokaryotes > Bacteria > Bacilli > Brevibacillus)
Derived from the reference map by orthology, which does not show that the pathway is active here.
Class: Metabolism > Biosynthesis of other secondary metabolites

Reactions:
  D-Glucose 1-phosphate => dTDP-glucose. dTTP + D-Glucose 1-phosphate <=> Diphosphate + dTDP-glucose (R02328, EC 2.7.7.24). Catalysed by glucose-1-phosphate thymidylyltransferase: LOK74_08610.
  dTDP-glucose => dTDP-4-oxo-6-deoxy-D-glucose. dTDP-glucose <=> dTDP-4-oxo-6-deoxy-D-glucose + H2O (R06513, EC 4.2.1.46). Catalysed by dTDP-glucose 4,6-dehydratase: rfbB (LOK74_08620).
